Biotin metabolism - Methylobacterium phyllosphaerae
KEGG pathway mphy00780
Organism: Methylobacterium phyllosphaerae (Prokaryotes > Bacteria > Alphaproteobacteria > Methylobacterium)
The steps and any description are KEGG's general ones. This genome's genes are matched to them by orthology.
Class: Metabolism > Metabolism of cofactors and vitamins

Biotin biosynthesis, pimeloyl-ACP/CoA => biotin (module M00123, complete in this genome)
1. Pimeloyl-[acyl-carrier protein] => 8-Amino-7-oxononanoate. Pimeloyl-[acyl-carrier protein] + L-Alanine <=> 8-Amino-7-oxononanoate + Acyl-carrier protein + CO2 (R10124, EC 2.3.1.47). Catalysed by 8-amino-7-oxononanoate synthase: MCBMB27_00462.
2. New starting compound: Pimeloyl-CoA => 8-Amino-7-oxononanoate. Pimeloyl-CoA + L-Alanine <=> 8-Amino-7-oxononanoate + CoA + CO2 (R03210, EC 2.3.1.47). Catalysed by 8-amino-7-oxononanoate synthase: MCBMB27_00462.
3. 8-Amino-7-oxononanoate => 7,8-Diaminononanoate. S-Adenosyl-L-methionine + 8-Amino-7-oxononanoate <=> S-Adenosyl-4-methylthio-2-oxobutanoate + 7,8-Diaminononanoate (R03231, EC 2.6.1.62). Catalysed by adenosylmethionine---8-amino-7-oxononanoate aminotransferase: MCBMB27_00461.
4. 7,8-Diaminononanoate => Dethiobiotin. ATP + 7,8-Diaminononanoate + CO2 <=> ADP + Orthophosphate + Dethiobiotin (R03182, EC 6.3.3.3). Catalysed by dethiobiotin synthetase: MCBMB27_00331.
5. Dethiobiotin => Biotin. Dethiobiotin + Sulfur donor + 2 S-Adenosyl-L-methionine + 2 e- + 2 H+ <=> Biotin + 2 L-Methionine + 2 5'-Deoxyadenosine (R01078, EC 2.8.1.6). Catalysed by biotin synthase: MCBMB27_04510.

Pimeloyl-ACP biosynthesis, BioC-BioH pathway, malonyl-ACP => pimeloyl-ACP (module M00572, partly present)
1. Malonyl-[acyl-carrier protein] => Malonyl-[acp] methyl ester. Reaction R09543. No gene is listed for this step.
2. Malonyl-[acp] methyl ester => 3-Ketoglutaryl-[acp] methyl ester. Malonyl-[acp] methyl ester + Malonyl-[acyl-carrier protein] <=> 3-Ketoglutaryl-[acp] methyl ester + CO2 + Acyl-carrier protein (R10115, EC 2.3.1.179, 2.3.1.41). Catalysed by 3-oxoacyl-[acyl-carrier-protein] synthase I: MCBMB27_02126; 3-oxoacyl-[acyl-carrier-protein] synthase II: MCBMB27_01522, MCBMB27_02484, MCBMB27_04465.
3. 3-Ketoglutaryl-[acp] methyl ester => 3-Hydroxyglutaryl-[acp] methyl ester. 3-Ketoglutaryl-[acp] methyl ester + NADPH + H+ <=> 3-Hydroxyglutaryl-[acp] methyl ester + NADP+ (R10116, EC 1.1.1.100). Catalysed by 3-oxoacyl-[acyl-carrier protein] reductase: MCBMB27_01349, MCBMB27_01520, MCBMB27_02293, MCBMB27_02483, MCBMB27_03827, MCBMB27_05536.
4. 3-Hydroxyglutaryl-[acp] methyl ester => Enoylglutaryl-[acp] methyl ester. 3-Hydroxyglutaryl-[acp] methyl ester <=> Enoylglutaryl-[acp] methyl ester + H2O (R10117, EC 4.2.1.59). Catalysed by 3-hydroxyacyl-[acyl-carrier-protein] dehydratase: MCBMB27_02925, MCBMB27_04464.
5. Enoylglutaryl-[acp] methyl ester => Glutaryl-[acp] methyl ester. Enoylglutaryl-[acp] methyl ester + NADPH + H+ <=> Glutaryl-[acp] methyl ester + NADP+ (R10118, EC 1.3.1.10). Catalysed by enoyl-[acyl-carrier protein] reductase I: MCBMB27_02124, MCBMB27_04824.
6. Glutaryl-[acp] methyl ester => 3-Ketopimeloyl-[acp] methyl ester. Glutaryl-[acp] methyl ester + Malonyl-[acyl-carrier protein] <=> 3-Ketopimeloyl-[acp] methyl ester + CO2 + Acyl-carrier protein (R10119, EC 2.3.1.179, 2.3.1.41). Catalysed by 3-oxoacyl-[acyl-carrier-protein] synthase I: MCBMB27_02126; 3-oxoacyl-[acyl-carrier-protein] synthase II: MCBMB27_01522, MCBMB27_02484, MCBMB27_04465.
7. 3-Ketopimeloyl-[acp] methyl ester => 3-Hydroxypimeloyl-[acp] methyl ester. 3-Ketopimeloyl-[acp] methyl ester + NADPH + H+ <=> 3-Hydroxypimeloyl-[acp] methyl ester + NADP+ (R10120, EC 1.1.1.100). Catalysed by 3-oxoacyl-[acyl-carrier protein] reductase: MCBMB27_01349, MCBMB27_01520, MCBMB27_02293, MCBMB27_02483, MCBMB27_03827, MCBMB27_05536.
8. 3-Hydroxypimeloyl-[acp] methyl ester => Enoylpimeloyl-[acp] methyl ester. 3-Hydroxypimeloyl-[acp] methyl ester <=> Enoylpimeloyl-[acp] methyl ester + H2O (R10121, EC 4.2.1.59). Catalysed by 3-hydroxyacyl-[acyl-carrier-protein] dehydratase: MCBMB27_02925, MCBMB27_04464.
9. Enoylpimeloyl-[acp] methyl ester => Pimeloyl-[acyl-carrier protein] methyl ester. Enoylpimeloyl-[acp] methyl ester + NADPH + H+ <=> Pimeloyl-[acyl-carrier protein] methyl ester + NADP+ (R10122, EC 1.3.1.10). Catalysed by enoyl-[acyl-carrier protein] reductase I: MCBMB27_02124, MCBMB27_04824.
10. Pimeloyl-[acyl-carrier protein] methyl ester => Pimeloyl-[acyl-carrier protein]. Reaction R09725. No gene is listed for this step.

Further reactions
* 8-Amino-7-(carboxyamino)nonanoate => Dethiobiotin. 8-Amino-7-(carboxyamino)nonanoate + ATP <=> Dethiobiotin + ADP + Orthophosphate (R12934, EC 6.3.3.3). Catalysed by dethiobiotin synthetase: MCBMB27_00331.
* Biotin => Biotinyl-5'-AMP. ATP + Biotin <=> Diphosphate + Biotinyl-5'-AMP (R01074, EC 6.3.4.15). Catalysed by BirA family transcriptional regulator, biotin operon repressor / biotin---[acetyl-CoA-carboxylase] ligase: MCBMB27_01645.
* Biotinyl-5'-AMP => Holo-[carboxylase]. Biotinyl-5'-AMP + Apo-[carboxylase] <=> AMP + Holo-[carboxylase] (R05145, EC 6.3.4.15). Catalysed by BirA family transcriptional regulator, biotin operon repressor / biotin---[acetyl-CoA-carboxylase] ligase: MCBMB27_01645.

Modules complete in this genome
* Biotin biosynthesis, pimeloyl-ACP/CoA => biotin (M00123)
